DUMP biosynthesis in Campylobacter rectus RM3267

Class: Pyrimidine metabolism. Proteins placed by automatic annotation (unreviewed entries).

Sub-pathway: dUMP from dCTP (dUTP route)
Step 1 of 2: dCTP deaminase (EC 3.5.4.13). Genes: dcd (CAMRE0001_2872, B9D4T6)
  dCTP + H2O + H(+) = dUTP + NH4(+) [RHEA:22680]
